Hydrogen sulfide biosynthesis in Hansenula anomala

Class: Sulfur metabolism. Proteins placed by automatic annotation (unreviewed entries).

Sub-pathway: sulfite from sulfate
Step 1 of 3: sulfate adenylyltransferase (EC 2.7.7.4). Genes: MET3 (WICANDRAFT_26236, A0A1E3P881)
  sulfate + ATP + H(+) = adenosine 5'-phosphosulfate + diphosphate [RHEA:18133]
Step 2 of 3: adenylyl-sulfate kinase (EC 2.7.1.25). Genes: WICANDRAFT_83796 (A0A1E3P2K2)
  adenosine 5'-phosphosulfate + ATP = 3'-phosphoadenylyl sulfate + ADP + H(+) [RHEA:24152]
